Pentose phosphate pathway in Desulfotomaculum reducens MI 1
Subsystem of EMBL GEMs Desulfotomaculum reducens MI 1, a genome-scale metabolic model of Desulfotomaculum reducens MI 1. It holds 7 reactions and 7 genes.
The model file names no subsystems; reactions are grouped by the subsystem or pathway that their identifiers have in BiGG, VMH, KEGG or MetaCyc, so a group may be only a fragment of its pathway.

- Alpha-D-Ribose 5-phosphate ⇌ D-Ribulose 5-phosphate in the cytosol. Ribose-5-phosphate isomerase (EC 5.3.1.6), encoded by WP_041275032.1.
- D-Ribulose 5-phosphate ⇌ D-Xylulose 5-phosphate in the cytosol. Ribulose 5-phosphate 3-epimerase (EC 5.1.3.1), encoded by WP_011878057.1.
- Alpha-D-Ribose 5-phosphate + D-Xylulose 5-phosphate ⇌ Glyceraldehyde 3-phosphate + Sedoheptulose 7-phosphate in the cytosol. Transketolase (EC 2.2.1.1), encoded by WP_011879365.1 and WP_011879366.1.
- Glyceraldehyde 3-phosphate + Sedoheptulose 7-phosphate ⇌ D-Erythrose 4-phosphate + D-Fructose 6-phosphate in the cytosol. Transaldolase (EC 2.2.1.2), encoded by WP_011879465.1.
- Sedoheptulose 1,7-bisphosphate ⇌ Dihydroxyacetone phosphate + D-Erythrose 4-phosphate in the cytosol. Sedoheptulose 1,7-bisphosphate D-glyceraldehyde-3-phosphate-lyase (EC 4.1.2.13), encoded by WP_011879466.1.
- D-Erythrose 4-phosphate + D-Xylulose 5-phosphate ⇌ D-Fructose 6-phosphate + Glyceraldehyde 3-phosphate in the cytosol. Transketolase (EC 2.2.1.1), encoded by WP_011879365.1 and WP_011879366.1.
- ATP + Sedoheptulose 7-phosphate → ADP + H+ + Sedoheptulose 1,7-bisphosphate in the cytosol. Phosphofructokinase (s7p) (EC 2.7.1.11), encoded by WP_011878135.1.